XMP biosynthesis via de novo pathway in Nanchangia anserum

Class: Purine metabolism. Proteins placed by automatic annotation (unreviewed entries).

Sub-pathway: XMP from IMP
Step 1 of 1: IMP dehydrogenase (EC 1.1.1.205). Genes: guaB (H8R10_02840, A0A8I0KND4)
  IMP + NAD(+) + H2O = XMP + NADH + H(+) [RHEA:11708]
